# Terpenoid backbone biosynthesis - Legionella adelaidensis
KEGG pathway ladl00900
Organism: Legionella adelaidensis (Prokaryotes > Bacteria > other Gammaproteobacteria > Legionella)
The steps and any description are KEGG's general ones. This genome's genes are matched to them by orthology.
Class: Metabolism > Metabolism of terpenoids and polyketides

Terpenoids, also known as isoprenoids, are a large class of natural products consisting of isoprene (C5) units. There are two biosynthetic pathways, the mevalonate pathway and the non-mevalonate pathway or the MEP/DOXP pathway, for the terpenoid building blocks: isopentenyl diphosphate (IPP) and dimethylallyl diphosphate (DMAPP). The action of prenyltransferases then generates higher-order building blocks: geranyl diphosphate (GPP), farsenyl diphosphate (FPP), and geranylgeranyl diphosphate (GGPP), which are the precursors of monoterpenoids (C10), sesquiterpenoids (C15), and diterpenoids (C20), respectively. Condensation of these building blocks gives rise to the precursors of sterols (C30) and carotenoids (C40). The MEP/DOXP pathway is absent in higher animals and fungi, but in green plants the MEP/DOXP and mevalonate pathways co-exist in separate cellular compartments. The MEP/DOXP pathway, operating in the plastids, is responsible for the formation of essential oil monoterpenes and linalyl acetate, some sesquiterpenes, diterpenes, and carotenoids and phytol. The mevalonate pathway, operating in the cytosol, gives rise to triterpenes, sterols, and most sesquiterpenes.

C10-C20 isoprenoid biosynthesis, bacteria (module M00364, complete in this genome)
1) Dimethylallyl diphosphate + Isopentenyl diphosphate => Geranyl diphosphate. Dimethylallyl diphosphate + Isopentenyl diphosphate <=> Diphosphate + Geranyl diphosphate (R01658, EC 2.5.1.1). Catalysed by farnesyl diphosphate synthase: NCTC12735_00291.
2) Geranyl diphosphate + Isopentenyl diphosphate => trans,trans-Farnesyl diphosphate. Geranyl diphosphate + Isopentenyl diphosphate <=> Diphosphate + trans,trans-Farnesyl diphosphate (R02003, EC 2.5.1.10). Catalysed by farnesyl diphosphate synthase: NCTC12735_00291.
3) trans,trans-Farnesyl diphosphate + Isopentenyl diphosphate => Geranylgeranyl diphosphate. Reaction R02061. No gene is listed for this step.

C5 isoprenoid biosynthesis, mevalonate pathway (module M00095, partly present)
1) Acetyl-CoA <=> Acetoacetyl-CoA. 2 Acetyl-CoA <=> CoA + Acetoacetyl-CoA (R00238, EC 2.3.1.9). Catalysed by acetyl-CoA C-acetyltransferase: NCTC12735_01028, paaJ (NCTC12735_01381).
2) Acetoacetyl-CoA + Acetyl-CoA => (S)-3-Hydroxy-3-methylglutaryl-CoA. Reaction R01978. No gene is listed for this step.
3) (S)-3-Hydroxy-3-methylglutaryl-CoA => (R)-Mevalonate. Reaction R02082. No gene is listed for this step.
4) (R)-Mevalonate => (R)-5-Phosphomevalonate. ATP + (R)-Mevalonate <=> ADP + (R)-5-Phosphomevalonate (R02245, EC 2.7.1.36). Catalysed by mevalonate kinase: NCTC12735_01495.
5) (R)-5-Phosphomevalonate => (R)-5-Diphosphomevalonate. Reaction R03245. No gene is listed for this step.
6) (R)-5-Diphosphomevalonate => Isopentenyl diphosphate. ATP + (R)-5-Diphosphomevalonate <=> ADP + Orthophosphate + Isopentenyl diphosphate + CO2 (R01121, EC 4.1.1.33). Catalysed by diphosphomevalonate decarboxylase: NCTC12735_01494.
7) Isopentenyl diphosphate <=> Dimethylallyl diphosphate (R01123, EC 5.3.3.2). Catalysed by isopentenyl-diphosphate Delta-isomerase: fni (NCTC12735_01484).

Further reactions
* (S)-3-Hydroxy-3-methylglutaryl-CoA <=> (R)-Mevalonate. (R)-Mevalonate + CoA + 2 NAD+ <=> (S)-3-Hydroxy-3-methylglutaryl-CoA + 2 NADH + 2 H+ (R02081, EC 1.1.1.88). Catalysed by hydroxymethylglutaryl-CoA reductase: mvaA (NCTC12735_01483).
* trans-Anhydromevalonate 5-phosphate => Isopentenyl phosphate. trans-Anhydromevalonate 5-phosphate <=> Isopentenyl phosphate + CO2 (R12895, EC 4.1.1.126). Catalysed by flavin prenyltransferase: ubiX (NCTC12735_00221).
* trans,trans-Farnesyl diphosphate => all-trans-Octaprenyl diphosphate. trans,trans-Farnesyl diphosphate + 5 Isopentenyl diphosphate <=> all-trans-Octaprenyl diphosphate + 5 Diphosphate (R09248, EC 2.5.1.90). Catalysed by octaprenyl-diphosphate synthase: ispB-2 (NCTC12735_00822).

Modules complete in this genome
* C10-C20 isoprenoid biosynthesis, bacteria (M00364)
